NAD(+) biosynthesis in Brachyspira hyodysenteriae WA1

Class: Cofactor biosynthesis. Proteins placed by automatic annotation (unreviewed entries).

Sub-pathway: nicotinate D-ribonucleotide from nicotinate
Step 1 of 1: nicotinate phosphoribosyltransferase (EC 6.3.4.21). Genes: pncB (BHWA1_01421, A0A3B6V9D2)
  5-phospho-alpha-D-ribose 1-diphosphate + nicotinate + ATP + H2O = nicotinate beta-D-ribonucleotide + ADP + phosphate + diphosphate [RHEA:36163]

Sub-pathway: deamido-NAD(+) from nicotinate D-ribonucleotide
Step 1 of 1: nicotinate-nucleotide adenylyltransferase (EC 2.7.7.18). Genes: nadD (BHWA1_00605, A0A3B6VCF3)
  nicotinate beta-D-ribonucleotide + ATP + H(+) = deamido-NAD(+) + diphosphate [RHEA:22860]

Sub-pathway: NAD(+) from deamido-NAD(+) (L-Gln route)
Step 1 of 1: NAD(+) synthase (glutamine-hydrolyzing) (EC 6.3.5.1). Genes: nadE (BHWA1_00485, A0A3B6VC63)
  deamido-NAD(+) + L-glutamine + ATP + H2O = L-glutamate + AMP + diphosphate + NAD(+) + H(+) [RHEA:24384]
